MapMan bin: RNA processing > RNA homeostasis > NMD Nonsense-Mediated Decay > SMG1C protein kinase complex > component SMG9
Species: Cucumis sativus
Database: MapMan bin assignment (MapMan store resource 536)
Identifier: 16.4.6.2.3
Parent bin: RNA processing > RNA homeostasis > NMD Nonsense-Mediated Decay > SMG1C protein kinase complex

Genes assigned to this bin (1):
- csav3_3g015700
